Pathway: Pantothenate and CoA biosynthesis - Myroides odoratimimus
KEGG pathway mod00770
Organism: Myroides odoratimimus (Prokaryotes > Bacteria > Bacteroidota > Myroides)
Derived from the reference map by orthology, which does not show that the pathway is active here.
Class: Metabolism > Metabolism of cofactors and vitamins

Pantothenate biosynthesis, valine/L-aspartate => pantothenate (module M00119, complete in this genome)
1) L-Valine <=> 3-Methyl-2-oxobutanoic acid. L-Valine + 2-Oxoglutarate <=> 3-Methyl-2-oxobutanoic acid + L-Glutamate (R01214, EC 2.6.1.42). Catalysed by branched-chain amino acid aminotransferase: AS202_09795, AS202_16370.
2) 3-Methyl-2-oxobutanoic acid => 2-Dehydropantoate. 5,10-Methylenetetrahydrofolate + 3-Methyl-2-oxobutanoic acid + H2O <=> Tetrahydrofolate + 2-Dehydropantoate (R01226, EC 2.1.2.11). Catalysed by 3-methyl-2-oxobutanoate hydroxymethyltransferase: AS202_11255.
3) 2-Dehydropantoate <=> (R)-Pantoate. (R)-Pantoate + NADP+ <=> 2-Dehydropantoate + NADPH + H+ (R02472, EC 1.1.1.169). Catalysed by 2-dehydropantoate 2-reductase: AS202_19485.
4) New starting compound: L-Aspartate => beta-Alanine. L-Aspartate <=> beta-Alanine + CO2 (R00489, EC 4.1.1.11). Catalysed by aspartate 1-decarboxylase: AS202_06170.
5) (R)-Pantoate + beta-Alanine => Pantothenate. ATP + (R)-Pantoate + beta-Alanine <=> AMP + Diphosphate + Pantothenate (R02473, EC 6.3.2.1). Catalysed by pantoate--beta-alanine ligase: AS202_06175.

Coenzyme A biosynthesis, pantothenate => CoA (module M00120, complete in this genome)
1) Pantothenate => D-4'-Phosphopantothenate. ATP + Pantothenate <=> ADP + D-4'-Phosphopantothenate (R03018, EC 2.7.1.33). Catalysed by type III pantothenate kinase: AS202_08655.
2) D-4'-Phosphopantothenate => (R)-4'-Phosphopantothenoyl-L-cysteine. CTP + D-4'-Phosphopantothenate + L-Cysteine <=> CMP + Diphosphate + (R)-4'-Phosphopantothenoyl-L-cysteine (R04231, EC 6.3.2.5). Catalysed by phosphopantothenoylcysteine decarboxylase / phosphopantothenate---cysteine ligase: AS202_01475.
3) (R)-4'-Phosphopantothenoyl-L-cysteine => Pantetheine 4'-phosphate. (R)-4'-Phosphopantothenoyl-L-cysteine <=> Pantetheine 4'-phosphate + CO2 (R03269, EC 4.1.1.36). Catalysed by phosphopantothenoylcysteine decarboxylase / phosphopantothenate---cysteine ligase: AS202_01475.
4) Pantetheine 4'-phosphate <=> Dephospho-CoA. ATP + Pantetheine 4'-phosphate <=> Diphosphate + Dephospho-CoA (R03035, EC 2.7.7.3). Catalysed by pantetheine-phosphate adenylyltransferase: AS202_09385.
5) Dephospho-CoA => CoA. ATP + Dephospho-CoA <=> ADP + CoA (R00130, EC 2.7.1.24). Catalysed by dephospho-CoA kinase: AS202_13435.

Further reactions
  3-Aminopropanal => beta-Alanine. 3-Aminopropanal + NAD+ + H2O <=> beta-Alanine + NADH + H+ (R00904, EC 1.2.1.3). Catalysed by aldehyde dehydrogenase (NAD+): AS202_13070.
  CoA + Apo-[acyl-carrier protein] => Acyl-carrier protein + Adenosine 3',5'-bisphosphate. CoA + Apo-[acyl-carrier protein] <=> Adenosine 3',5'-bisphosphate + Acyl-carrier protein (R01625, EC 2.7.8.-). Catalysed by 4'-phosphopantetheinyl transferase: AS202_03965.
  Acyl-carrier protein => Pantetheine 4'-phosphate + Apo-[acyl-carrier protein]. Acyl-carrier protein + H2O <=> Pantetheine 4'-phosphate + Apo-[acyl-carrier protein] (R01623, EC 3.1.4.14). Catalysed by acyl carrier protein phosphodiesterase: AS202_16480.
  Pyruvate => (S)-2-Acetolactate. (S)-2-Acetolactate + CO2 <=> 2 Pyruvate (R00226, EC 2.2.1.6). Catalysed by acetolactate synthase I/II/III large subunit: AS202_17355; acetolactate synthase I/III small subunit: AS202_17360.
  (S)-2-Acetolactate => (R)-2,3-Dihydroxy-3-methylbutanoate. (R)-2,3-Dihydroxy-3-methylbutanoate + NADP+ <=> (S)-2-Acetolactate + NADPH + H+ (R04439, EC 1.1.1.86). Catalysed by ketol-acid reductoisomerase: AS202_17365.
  (R)-2,3-Dihydroxy-3-methylbutanoate => 3-Methyl-2-oxobutanoic acid. (R)-2,3-Dihydroxy-3-methylbutanoate <=> 3-Methyl-2-oxobutanoic acid + H2O (R04441, EC 4.2.1.9). Catalysed by dihydroxy-acid dehydratase: AS202_17350.
  Pantetheine => Pantetheine 4'-phosphate. ATP + Pantetheine <=> ADP + Pantetheine 4'-phosphate (R02971, EC 2.7.1.33). Catalysed by type III pantothenate kinase: AS202_08655.
  N-((R)-Pantothenoyl)-L-cysteine => (R)-4'-Phosphopantothenoyl-L-cysteine. ATP + N-((R)-Pantothenoyl)-L-cysteine <=> ADP + (R)-4'-Phosphopantothenoyl-L-cysteine (R04391, EC 2.7.1.33). Catalysed by type III pantothenate kinase: AS202_08655.

Modules complete in this genome
  Valine/isoleucine biosynthesis, pyruvate => valine / 2-oxobutanoate => isoleucine (M00019)
  Pantothenate biosynthesis, valine/L-aspartate => pantothenate (M00119)
  Coenzyme A biosynthesis, pantothenate => CoA (M00120)
